Phosphatidylglycerol biosynthesis in Thermoanaerobacter pseudethanolicus ATCC 33223

Class: Phospholipid metabolism. Proteins placed by automatic annotation (unreviewed entries).

Sub-pathway: phosphatidylglycerol from CDP-diacylglycerol
Step 1 of 2: CDP-diacylglycerol--glycerol-3-phosphate 1-phosphatidyltransferase (EC 2.7.8.5). Genes: Teth39_1193 (B0K9N4), Teth39_1541 (B0KAQ2)
  a CDP-1,2-diacyl-sn-glycerol + sn-glycerol 3-phosphate = a 1,2-diacyl-sn-glycero-3-phospho-(1'-sn-glycero-3'-phosphate) + CMP + H(+) [RHEA:12593]
